Hexose metabolism in Roseateles saccharophilus

Class: Carbohydrate metabolism. Proteins placed by automatic annotation (unreviewed entries).

Member: aldose 1-epimerase (EC 5.1.3.3). Genes: EV671_103729 (A0A4R3UFI1), EV671_100688 (A0A4R3VC08)
  alpha-D-glucose = beta-D-glucose [RHEA:10264]
